Target: TUBA8
Organism: Homo sapiens
Evidence: text mining, prediction, high-throughput screens or automatic expansion of pathway diagrams; not curated as such by hand
Identifier: Q9NY65
Protein name: Tubulin alpha-8 chain

Text-mined or predicted regulation:
1. NR1I3 (Nuclear receptor subfamily 1 group I member 3) induces transcription of TUBA8 [ExTRI; PMID 21872825]
2. Transcription factors without a cited paper, each regulates transcription of TUBA8: BATF, EBF1 [ENCODE-proximal]; CTCF, EGR1, ESR1, FOXA1, MITF, TAL1, TFAP2C [PAZAR, DoRothEA confidence D]